L-tryptophan biosynthesis in Paenibacillus agaridevorans

Class: Amino-acid biosynthesis. Proteins placed by automatic annotation (unreviewed entries).

Sub-pathway: L-tryptophan from chorismate
Step 1 of 5: anthranilate synthase (EC 4.1.3.27). Genes: trpE (PAT3040_06884, A0A2R5F6F3)
  chorismate + L-glutamine = anthranilate + pyruvate + L-glutamate + H(+) [RHEA:21732]
Step 2 of 5: anthranilate phosphoribosyltransferase (EC 2.4.2.18). Genes: trpD (PAT3040_06883, A0A2R5F5E9)
  N-(5-phospho-beta-D-ribosyl)anthranilate + diphosphate = 5-phospho-alpha-D-ribose 1-diphosphate + anthranilate [RHEA:11768]
Step 3 of 5: phosphoribosylanthranilate isomerase (EC 5.3.1.24). Genes: trpF (PAT3040_06881, A0A2R5F6A6)
  N-(5-phospho-beta-D-ribosyl)anthranilate = 1-(2-carboxyphenylamino)-1-deoxy-D-ribulose 5-phosphate [RHEA:21540]
Step 4 of 5: indole-3-glycerol-phosphate synthase (EC 4.1.1.48). Genes: trpC (PAT3040_06882, A0A2R5EZ93)
  1-(2-carboxyphenylamino)-1-deoxy-D-ribulose 5-phosphate + H(+) = (1S,2R)-1-C-(indol-3-yl)glycerol 3-phosphate + CO2 + H2O [RHEA:23476]
Step 5 of 5: tryptophan synthase (EC 4.2.1.20). Genes: trpB (PAT3040_05376, A0A2R5EWW6), trpB (PAT3040_06880, A0A2R5EZC3), trpA (PAT3040_06879, A0A2R5F1R2)
  (1S,2R)-1-C-(indol-3-yl)glycerol 3-phosphate + L-serine = D-glyceraldehyde 3-phosphate + L-tryptophan + H2O [RHEA:10532]
